acvr1ca+tgfbr2a
Organism: Danio rerio

Ligands in cell-cell communication lists:
- tgfb1a: listed by CellChatDB; TGFb signalling; secreted signaling; PMID 27449815
- tgfb1b: listed by CellChatDB; TGFb signalling; secreted signaling; PMID 27449815
- tgfb2: listed by CellChatDB; TGFb signalling; secreted signaling; PMID 27449815
- tgfb3: listed by CellChatDB; TGFb signalling; secreted signaling; PMID 27449815